Organism: Oryza alta
Source: MapMan bin assignment (PLAZA 5.0)

Genes assigned to this bin (6):
GWHGAZTO002795, GWHGAZTO017088, GWHGAZTO039524, GWHGAZTO045359, GWHGAZTO088252, GWHGAZTO092840

MapMan bin: Phytohormone action > brassinosteroid > conjugation and degradation > brassinosteroid hydroxylase (CYP72B)
Identifier: 11.3.3.2
Parent bin: Phytohormone action > brassinosteroid > conjugation and degradation
